Coenzyme metabolism > FMN/FAD biosynthesis > pyrimidine reductase (PyrR)
Phyllostachys edulis, MapMan bin assignment (PLAZA 5.0)

Identifier: 7.10.5
Parent bin: Coenzyme metabolism > FMN/FAD biosynthesis

Genes assigned to this bin (1):
- PH02Gene42915
